Organism: Anthoceros agrestis
Source: MapMan bin assignment (PLAZA 5.0)

Genes assigned to this bin (2):
- AagrBONN_evm.TU.Sc2ySwM_362.920
- AagrBONN_evm.TU.Sc2ySwM_368.726

MapMan bin: Vesicle trafficking > post-Golgi trafficking > vacuolar protein sorting > lytic vacuole sorting receptor (VSR)
Identifier: 22.3.3.1
Parent bin: Vesicle trafficking > post-Golgi trafficking > vacuolar protein sorting
